One subsystem of panAsp_v1 (panAsp-GEM), a genome-scale metabolic model of Aspergillus oryzae: 5 reactions and 3 genes.

- zymosterol -> cholesta-7,24-dien-3?-ol in the cytoplasm. Cholestenol delta-isomerase (EC 5.3.3.5), no gene assigned.
- cholesta-7,24-dien-3?-ol + NADPH -> 5alpha-cholest-7-en-3beta-ol + NADP(+) in the cytoplasm. Delta-24-sterol reductase (EC 1.3.1.72), no gene assigned.
- 5alpha-cholest-7-en-3beta-ol + NADH + oxygen -> cholesta-5,7-dien-3beta-ol + H2O + NAD(+) in the cytoplasm. Sterol delta 5,6-desaturase (EC 1.3.3.2), encoded by AO090701000022;AO090005001107;AO090103000138.
- cholesta-5,7-dien-3beta-ol + NADPH -> cholesterol + NADP(+) in the cytoplasm. 7-dehydrocholesterol reductase (EC 1.3.1.21), encoded by AO090003000792.
- acyl CoAs + cholesterol -> cholesterol esters + CoA in the cytoplasm. Sterol o-acyltransferase (EC 2.3.1.26), encoded by AO090009000480.

Genes: AO090701000022;AO090005001107;AO090103000138, AO090003000792, AO090009000480

Subsystem: Cholesterol Metabolism